One subsystem of EMBL GEMs Treponema porcinum ATCC BAA 908, a genome-scale metabolic model of Treponema porcinum ATCC BAA 908: 5 reactions and 3 genes.
The model file names no subsystems; reactions are grouped by the subsystem or pathway that their identifiers have in BiGG, VMH, KEGG or MetaCyc, so a group may be only a fragment of its pathway.

1. Arginase, EC 3.5.3.1
   L-Arginine + H2O -> Urea + L Ornithine  (cytosol)
   Genes: rocF [WP_078932158_1]

2. Ornithine carbamoyltransferase, EC 2.1.3.3
   Carbamoyl phosphate + L Ornithine <-> L-Citrulline + H+ + Phosphate  (cytosol)

3. Imidazole glycerol 3 phosphate synthase, EC 2.4.2.-, 4.1.3.-, 4.3.2.
   L-Glutamine + 5-[(5-phospho-1-deoxyribulos-1-ylamino)methylideneamino]-1-(5-phosphoribosyl)imidazole-4-carboxamide -> 5-Amino-1-(5-Phospho-D-ribosyl)imidazole-4-carboxamide + D-erythro-1-(Imidazol-4-yl)glycerol 3-phosphate + L-Glutamate + 2 H+  (cytosol)
   Genes: hisF [WP_078933664_1]

4. Histidinol phosphate transaminase, EC 2.6.1.9
   L-Glutamate + 3-(Imidazol-4-yl)-2-oxopropyl phosphate -> 2-Oxoglutarate + H+ + L-Histidinol phosphate  (cytosol)
   Genes: hisH [WP_078933665_1]

5. Imidazolonepropionase, EC 3.5.2, 3.5.2.7
   H2O + 4-Imidazolone-5-propanoate -> N-Formimidoyl-L-glutamate  (cytosol)

Subsystem: Amino acids and related molecules